One subsystem of EMBL GEMs Dactylococcopsis salina PCC 8305, a genome-scale metabolic model of Dactylococcopsis salina PCC 8305: 27 reactions and 28 genes.
The model file names no subsystems; reactions are grouped by the subsystem or pathway that their identifiers have in BiGG, VMH, KEGG or MetaCyc, so a group may be only a fragment of its pathway.

1. Calcium / sodium antiporter (1:1)
   Calcium [cytosol] + Sodium [periplasm] <-> Sodium [cytosol] + Calcium [periplasm]
   Genes: WP_015228572.1

2. Iron (II) transport via ABC system (periplasm)
   ATP [cytosol] + H2O [cytosol] + Fe2+ [periplasm] -> ADP [cytosol] + Fe2+ [cytosol] + H+ [cytosol] + Phosphate [cytosol]
   Genes: WP_015228124.1 or WP_015228446.1

3. Fe-enterobactin transport via ABC system (periplasm), EC 3.6.3.34
   ATP [cytosol] + H2O [cytosol] + Fe-enterobactin [periplasm] -> ADP [cytosol] + Fe-enterobactin [cytosol] + H+ [cytosol] + Phosphate [cytosol]

4. Fe-enterobactin reduction (Fe(III)-unloading)
   FADH2 + 2 Fe-enterobactin -> 2 Enterochelin + FAD + 2 Fe2+ + 2 H+  (cytosol)

5. Enterochelin transport (secretion periplasm)
   Enterochelin [periplasm] + H+ [periplasm] -> H+ [cytosol] + Enterochelin [extracellular space]

6. Ferroxidase, EC 1.16.3.1
   4 Fe2+ + 4 H+ + O2 -> 4 Fe3+ + 2 H2O  (periplasm)

7. Iron (III) transport via ABC system (periplasm to cytoplasm), EC 3.6.3.30
   ATP [cytosol] + H2O [cytosol] + Fe3+ [periplasm] -> ADP [cytosol] + Fe3+ [cytosol] + H+ [cytosol] + Phosphate [cytosol]
   Genes: WP_015228361.1 and WP_015229245.1 and WP_015230647.1

8. Potassium transport in via proton symport (periplasm)
   H+ [periplasm] + Potassium [periplasm] -> H+ [cytosol] + Potassium [cytosol]
   Genes: WP_015228565.1 or (WP_015228050.1 and WP_015230079.1 and WP_015230080.1)

9. Magnesium (Mg+2) transport in/out via proton antiport (periplasm)
   2 H+ [cytosol] + Magnesium [periplasm] <-> Magnesium [cytosol] + 2 H+ [periplasm]

10. Magnesium (Mg+2) ABC transporter (ubtake, periplasm), EC 3.6.3.2
   ATP [cytosol] + H2O [cytosol] + Magnesium [periplasm] -> ADP [cytosol] + H+ [cytosol] + Magnesium [cytosol] + Phosphate [cytosol]
   Genes: WP_015229554.1

11. Sodium transport out via proton antiport (cytoplasm to periplasm)
   Sodium [cytosol] + H+ [periplasm] -> H+ [cytosol] + Sodium [periplasm]
   Genes: WP_015228666.1 or WP_015229493.1 or WP_015230539.1 or WP_015230857.1

12. Ammonia reversible transport (periplasm)
   Ammonium [periplasm] <-> Ammonium [cytosol]
   Genes: none (spontaneous)

13. Nitrite transport in via proton symport, reversible (periplasm)
   H+ [periplasm] + Nitrite [periplasm] <-> H+ [cytosol] + Nitrite [cytosol]

14. O2 transport via diffusion (periplasm)
   O2 [periplasm] <-> O2 [cytosol]
   Genes: none (spontaneous)

15. Phosphate transport via ABC system (uptake, periplasm), EC 3.6.3.27
   ATP [cytosol] + H2O [cytosol] + Phosphate [periplasm] -> ADP [cytosol] + H+ [cytosol] + 2 Phosphate [cytosol]
   Genes: (WP_015228926.1 and WP_015228927.1 and WP_015229110.1 and WP_083874376.1) or (WP_015228927.1 and WP_015229110.1 and WP_015229251.1 and WP_083874376.1)

16. Salmochelin S4 Fe III transport via ABC system periplasm
   ATP [cytosol] + H2O [cytosol] + Salmochelin-S4-Fe-III [periplasm] -> ADP [cytosol] + H+ [cytosol] + Phosphate [cytosol] + Salmochelin-S4-Fe-III [cytosol]

17. Salmochelin S4 Fe III reduction Fe III unloading
   FADH2 + 2 Salmochelin-S4-Fe-III -> FAD + 2 Fe2+ + 2 H+ + 2 Salmochelin-S4  (cytosol)

18. Salmochelin S4 transport secretion periplasm
   H+ [periplasm] + Salmochelin-S4 [periplasm] -> H+ [cytosol] + Salmochelin-S4 [extracellular space]

19. Cobalt (Co+2) ABC transporter (periplasm)
   ATP [cytosol] + Co2+ [cytosol] + H2O [cytosol] -> ADP [cytosol] + H+ [cytosol] + Phosphate [cytosol] + Co2+ [periplasm]
   Genes: WP_015228442.1

20. Cobalt II transport via ABC system periplasm I
   ATP [cytosol] + H2O [cytosol] + Co2+ [periplasm] -> ADP [cytosol] + Co2+ [cytosol] + H+ [cytosol] + Phosphate [cytosol]
   Genes: WP_015229708.1 and WP_015230277.1 and WP_015230278.1

21. Cobalt (Co+2) transport out via proton antiport (periplasm)
   Co2+ [cytosol] + H+ [periplasm] -> H+ [cytosol] + Co2+ [periplasm]
   Genes: WP_015228025.1

22. Manganese (Mn+2) transport out via proton antiport (periplasm)
   Mn2+ [cytosol] + H+ [periplasm] -> H+ [cytosol] + Mn2+ [periplasm]
   Genes: WP_015228025.1

23. Manganese transport in via permease (no H+)
   Mn2+ [periplasm] -> Mn2+ [cytosol]

24. Nickle (Ni+2) transport out via proton antiport (periplasm)
   Nickel [cytosol] + H+ [periplasm] -> H+ [cytosol] + Nickel [periplasm]
   Genes: WP_015228025.1

25. Nickel transport via ABC system (uptake, periplasm), EC 3.6.3.24
   ATP [cytosol] + H2O [cytosol] + Nickel [periplasm] -> ADP [cytosol] + H+ [cytosol] + Nickel [cytosol] + Phosphate [cytosol]
   Genes: WP_015229708.1 and WP_015230277.1 and WP_015230278.1

26. Zinc (Zn+2) transport out via proton antiport (periplasm)
   Zinc [cytosol] + H+ [periplasm] -> H+ [cytosol] + Zinc [periplasm]
   Genes: WP_015228025.1

27. Zinc (Zn+2) transport via ABC system (periplasm), EC 3.6.3.5
   ATP [cytosol] + H2O [cytosol] + Zinc [periplasm] -> ADP [cytosol] + H+ [cytosol] + Phosphate [cytosol] + Zinc [cytosol]
   Genes: WP_015230102.1 and WP_015230103.1 and WP_015230104.1

Genes: WP_015228572.1, WP_015228442.1, WP_015229708.1, WP_015230277.1, WP_015230278.1, WP_015228025.1, WP_015228124.1, WP_015228446.1, WP_015228361.1, WP_015229245.1, WP_015230647.1, WP_015228565.1, WP_015228050.1, WP_015230079.1, WP_015230080.1, WP_015229554.1, WP_015228666.1, WP_015229493.1, WP_015230539.1, WP_015230857.1, WP_015228926.1, WP_015228927.1, WP_015229110.1, WP_083874376.1, WP_015229251.1, WP_015230102.1, WP_015230103.1, WP_015230104.1

Subsystem: Inorganic Ion Transport and Metabolism